Coenzymes and prosthetic groups in Tenacibaculum dicentrarchi AY7486TD
Subsystem of EMBL GEMs Tenacibaculum dicentrarchi AY7486TD, a genome-scale metabolic model of Tenacibaculum dicentrarchi AY7486TD. It holds 4 reactions and 3 genes.
The model file names no subsystems; reactions are grouped by the subsystem or pathway that their identifiers have in BiGG, VMH, KEGG or MetaCyc, so a group may be only a fragment of its pathway.

1. 4 amino 5 hydroxymethyl 2 methylpyrimidine synthetase
   5-amino-1-(5-phospho-D-ribosyl)imidazole + H2O => 4-Amino-5-hydroxymethyl-2-methylpyrimidine + Glycolaldehyde + 0.5 O2 + Phosphate  (cytosol)
   Genes: WP_058884685.1

2. Uroporphyrinogen methyltransferase, EC 2.1.1.107
   2 S-Adenosyl-L-methionine + Uroporphyrinogen III => 2 S-Adenosyl-L-homocysteine + 2 H+ + Dihydrosirohydrochlorin  (cytosol)
   Genes: WP_083501063.1

3. Sirohydrochlorin dehydrogenase  NAD, EC 1.3.1.76
   NAD+ + Dihydrosirohydrochlorin => H+ + NADH + Sirohydrochlorin  (cytosol)

4. Sirohydrochlorin ferrochetalase, EC 4.99.1.4
   Fe2+ + Sirohydrochlorin => 2 H+ + Siroheme  (cytosol)
   Genes: WP_058884859.1

Genes: WP_058884685.1, WP_058884859.1, WP_083501063.1